One subsystem of 16bestgem Dictyota dichotoma MALE, a genome-scale metabolic model of Dictyota dichotoma: 21 reactions and 99 genes.

reaction | equation | compartment | EC | gene rule | PMID
ALANINE--TRNA-LIGASE-RXN | a tRNAAla + L-alanine + ATP -> an L-alanyl-[tRNAAla] + diphosphate + AMP | cytosol | - | (D_dichotoma_M_contig1242_1915_1) or (D_dichotoma_M_contig684_17724_1) or (D_dichotoma_M_contig812_18973_1) or (D_dichotoma_M_contig1017_229_1) or (D_dichotoma_M_contig285_9828_1 and D_dichotoma_M_contig1017_229_1) | -
ARGININE--TRNA-LIGASE-RXN | a tRNAArg + L-arginine + ATP -> an L-arginyl-[tRNAArg] + diphosphate + AMP | cytosol | - | (D_dichotoma_M_contig1383_2837_1) or (D_dichotoma_M_contig539_15977_1) or (D_dichotoma_M_contig52_15678_1) or (D_dichotoma_M_contig1328_2509_1) or (D_dichotoma_M_contig1148_1216_1) | -
ASPARAGINE--TRNA-LIGASE-RXN | tRNAAsn + L-asparagine + ATP -> an L-asparaginyl-[tRNAAsn] + diphosphate + AMP | cytosol | - | (D_dichotoma_M_contig1242_1915_1) or (D_dichotoma_M_contig2447_8390_1) or (D_dichotoma_M_contig1242_1915_1 and D_dichotoma_M_contig2447_8390_1) | -
ASPARTATE--TRNA-LIGASE-RXN | tRNAasp + L-aspartate + ATP -> an L-aspartyl-[tRNAasp] + diphosphate + AMP | cytosol | - | (D_dichotoma_M_contig1939_5969_1) or (D_dichotoma_M_contig8_18848_1) or (D_dichotoma_M_contig1604_4226_1) or (D_dichotoma_M_contig227_7607_1) or (D_dichotoma_M_contig1939_5969_1 and D_dichotoma_M_contig1604_4226_1) | -
CYSTEINE--TRNA-LIGASE-RXN | a tRNACys + L-cysteine + ATP -> an L-cysteinyl-[tRNACys] + diphosphate + AMP | cytosol | - | (D_dichotoma_M_contig2208_7382_1 and D_dichotoma_M_contig1911_5839_1) or (D_dichotoma_M_contig1093_809_1) or (D_dichotoma_M_contig1002_116_1) or (D_dichotoma_M_contig742_18265_1) or (D_dichotoma_M_contig7_17878_1) or (D_dichotoma_M_contig15_3567_1) or (D_dichotoma_M_contig1292_2233_1) or (D_dichotoma_M_contig868_19437_1) or (D_dichotoma_M_contig1911_5839_1) or (D_dichotoma_M_contig2208_7382_1) | -
Glutamate--tRNA ligase | a tRNAglu + L-glutamate + ATP -> an L-glutamyl-[tRNAGlu] + diphosphate + AMP | cytosol | - | (D_dichotoma_M_contig566_16418_1) or (D_dichotoma_M_contig3377_11523_1) or (D_dichotoma_M_contig1770_5130_1) or (D_dichotoma_M_contig1528_3747_1) or (D_dichotoma_M_contig212_6962_1) or (D_dichotoma_M_contig742_18265_1) or (D_dichotoma_M_contig71_17990_1) or (D_dichotoma_M_contig3660_12291_1 and D_dichotoma_M_contig1754_5059_1) | -
GlnRS | a tRNAGln + L-glutamine + ATP -> an L-glutaminyl-[tRNAGln] + diphosphate + AMP | cytosol | - | (D_dichotoma_M_contig1674_4638_1) or (D_dichotoma_M_contig212_6962_1) or (D_dichotoma_M_contig1093_809_1) or (D_dichotoma_M_contig1308_2380_1) or (D_dichotoma_M_contig1921_5880_1) or (D_dichotoma_M_contig754_18381_1) or (D_dichotoma_M_contig434_13963_1) or (D_dichotoma_M_contig1780_5173_1) or (D_dichotoma_M_contig1770_5130_1) or (D_dichotoma_M_contig742_18265_1) or (D_dichotoma_M_contig1308_2380_1 and D_dichotoma_M_contig754_18381_1 and D_dichotoma_M_contig1780_5173_1 and D_dichotoma_M_contig1921_5880_1) or (D_dichotoma_M_contig1002_116_1) | -
GLYCINE--TRNA-LIGASE-RXN | a tRNAGly + glycine + ATP -> a glycyl-[tRNAGly] + diphosphate + AMP | cytosol | - | (D_dichotoma_M_contig2320_7867_1) or (D_dichotoma_M_contig578_16578_1) or (D_dichotoma_M_contig2320_7868_1 and D_dichotoma_M_contig5236_15730_1) or (D_dichotoma_M_contig2565_8822_1) or (D_dichotoma_M_contig2320_7868_1) or (D_dichotoma_M_contig2881_9946_1 and D_dichotoma_M_contig806_18916_1) | -
HISTIDINE--TRNA-LIGASE-RXN | a tRNAHis + L-histidine + ATP -> an L-histidyl-[tRNAHis] + diphosphate + AMP | cytosol | - | (D_dichotoma_M_contig97_20386_1) or (D_dichotoma_M_contig1041_438_1) | -
ISOLEUCINE--TRNA-LIGASE-RXN | a tRNAIle + L-isoleucine + ATP -> an L-isoleucyl-[tRNAIle] + diphosphate + AMP | cytosol | - | (D_dichotoma_M_contig1155_1275_1) or (D_dichotoma_M_contig2_6290_1) or (D_dichotoma_M_contig434_13964_1) or (D_dichotoma_M_contig536_15926_1 and D_dichotoma_M_contig536_15927_1) or (D_dichotoma_M_contig422_13701_1) or (D_dichotoma_M_contig434_13963_1) | -
L-leucine:tRNALeu ligase (AMP-forming) | a tRNALeu + L-leucine + ATP -> an L-leucyl-[tRNALeu] + diphosphate + AMP | cytosol | - | (D_dichotoma_M_contig434_13963_1) or (D_dichotoma_M_contig2_6244_1) | -
L-lysine-transfer RNA ligase | L-lysine + a tRNALys + ATP -> an L-lysyl-[tRNALys] + diphosphate + AMP | cytosol | - | (D_dichotoma_M_contig72_18095_1) or (D_dichotoma_M_contig15_3567_1) or (D_dichotoma_M_contig584_16697_1) or (D_dichotoma_M_contig204_6524_1) or (D_dichotoma_M_contig1911_5839_1) | -
L-methionine:tRNAMet ligase (AMP-forming) | elongator tRNAMet + ATP + L-methionine -> an L-methionyl-[elongator tRNAMet] + diphosphate + AMP | cytosol | - | (D_dichotoma_M_contig92_19937_1) or (D_dichotoma_M_contig512_15534_1) or (D_dichotoma_M_contig428_13820_1) or (D_dichotoma_M_contig607_16956_1) or (D_dichotoma_M_contig1318_2449_1) or (D_dichotoma_M_contig39_12880_1) or (D_dichotoma_M_contig530_15833_1) or (D_dichotoma_M_contig670_17624_1) or (D_dichotoma_M_contig2204_7360_1) | -
L-phenylalanine:tRNAPhe ligase (AMP-forming) | a tRNAPhe + L-phenylalanine + ATP -> an L-phenylalanyl-[tRNAPhe] + diphosphate + AMP | cytosol | - | (D_dichotoma_M_contig923_19973_1) or (D_dichotoma_M_contig529_15797_1) or (D_dichotoma_M_contig3137_10847_1) or (D_dichotoma_M_contig425_13764_1) or (D_dichotoma_M_contig1935_5953_1) or (D_dichotoma_M_contig923_19974_1 and D_dichotoma_M_contig923_19973_1) or (D_dichotoma_M_contig923_19974_1) or (D_dichotoma_M_contig54_15992_1) or (D_dichotoma_M_contig308_10643_1) | -
L-proline:tRNAPro ligase (AMP-forming) | a tRNAPro + L-proline + ATP -> an L-prolyl-[tRNAPro] + diphosphate + AMP | cytosol | - | (D_dichotoma_M_contig71_17990_1) or (D_dichotoma_M_contig566_16418_1) or (D_dichotoma_M_contig1528_3747_1) or (D_dichotoma_M_contig3377_11523_1) or (D_dichotoma_M_contig1318_2449_1) or (D_dichotoma_M_contig1770_5130_1) or (D_dichotoma_M_contig1658_4548_1) or (D_dichotoma_M_contig3660_12291_1 and D_dichotoma_M_contig1754_5059_1) | -
RXN-16165 | initiator tRNAMet + L-methionine + ATP -> an L-methionyl-[initiator tRNAMet] + diphosphate + AMP | cytosol | - | (D_dichotoma_M_contig92_19937_1) or (D_dichotoma_M_contig607_16956_1) or (D_dichotoma_M_contig428_13820_1) or (D_dichotoma_M_contig512_15534_1) or (D_dichotoma_M_contig1318_2449_1) or (D_dichotoma_M_contig39_12880_1) or (D_dichotoma_M_contig530_15833_1) or (D_dichotoma_M_contig670_17624_1) or (D_dichotoma_M_contig2204_7360_1) | -
L-serine:tRNASer ligase (AMP-forming) | a tRNAser + L-serine + ATP -> an L-seryl-[tRNAser] + diphosphate + AMP | cytosol | - | (D_dichotoma_M_contig15_3567_1) or (D_dichotoma_M_contig56_16332_1) or (D_dichotoma_M_contig66_17527_1) or (D_dichotoma_M_contig2208_7382_1) or (D_dichotoma_M_contig1911_5839_1) or (D_dichotoma_M_contig1770_5130_1) or (D_dichotoma_M_contig2208_7382_1 and D_dichotoma_M_contig1911_5839_1) or (D_dichotoma_M_contig325_11201_1) | -
L-threonine:tRNAThr ligase (AMP-forming) | a tRNAThr + L-threonine + ATP -> an L-threonyl-[tRNAThr] + diphosphate + AMP | cytosol | - | (D_dichotoma_M_contig162_4334_1) or (D_dichotoma_M_contig838_19185_1) or (D_dichotoma_M_contig8_18819_1) or (D_dichotoma_M_contig502_15359_1) or (D_dichotoma_M_contig1868_5596_1) or (D_dichotoma_M_contig2208_7382_1 and D_dichotoma_M_contig1911_5839_1) or (D_dichotoma_M_contig15_3567_1) or (D_dichotoma_M_contig1911_5839_1) or (D_dichotoma_M_contig2208_7382_1) or (D_dichotoma_M_contig1015_217_1) | -
L-tryptophan-tRNATrp ligase (AMP-forming) | L-tryptophan + a tRNATrp + ATP -> AMP + diphosphate + an L-tryptophanyl-[tRNATrp] | cytosol | - | (D_dichotoma_M_contig83_19093_1) or (D_dichotoma_M_contig75_18340_1) or (D_dichotoma_M_contig519_15640_1) | -
L-tyrosine:tRNATyr ligase (AMP-forming) | a tRNATyr + L-tyrosine + ATP -> an L-tyrosyl-[tRNATyr] + diphosphate + AMP | cytosol | - | (D_dichotoma_M_contig39_12880_1) or (D_dichotoma_M_contig607_16956_1) or (D_dichotoma_M_contig2208_7382_1 and D_dichotoma_M_contig1911_5839_1) or (D_dichotoma_M_contig53_15832_1) or (D_dichotoma_M_contig1911_5839_1) or (D_dichotoma_M_contig530_15833_1) or (D_dichotoma_M_contig612_17011_1) or (D_dichotoma_M_contig2204_7360_1) or (D_dichotoma_M_contig15_3567_1) or (D_dichotoma_M_contig2208_7382_1) or (D_dichotoma_M_contig1913_5848_1) or (D_dichotoma_M_contig530_15833_1 and D_dichotoma_M_contig530_15834_1) or (D_dichotoma_M_contig369_12375_1) or (D_dichotoma_M_contig530_15833_1 and D_dichotoma_M_contig2204_7360_1 and D_dichotoma_M_contig530_15834_1) or (D_dichotoma_M_contig1913_5848_1 and D_dichotoma_M_contig1913_5849_1) | -
L-valine:tRNAVal ligase (AMP-forming) | a tRNAVal + L-valine + ATP -> an L-valyl-[tRNAVal] + diphosphate + AMP | cytosol | - | (D_dichotoma_M_contig3513_11911_1) or (D_dichotoma_M_contig349_11831_1) or (D_dichotoma_M_contig812_18973_1) or (D_dichotoma_M_contig2208_7382_1 and D_dichotoma_M_contig1911_5839_1) or (D_dichotoma_M_contig434_13963_1) or (D_dichotoma_M_contig467_14617_1) or (D_dichotoma_M_contig654_17485_1) or (D_dichotoma_M_contig1911_5839_1) or (D_dichotoma_M_contig15_3567_1) or (D_dichotoma_M_contig2208_7382_1) or (D_dichotoma_M_contig53_15832_1) or (D_dichotoma_M_contig349_11836_1) or (D_dichotoma_M_contig193_5905_1) | -

Subsystem: tRNA charging